Organism: Homo sapiens
Evidence: text mining, prediction, high-throughput screens or automatic expansion of pathway diagrams; not curated as such by hand

Text-mined or predicted regulation:
AR (Androgen receptor) induces transcription of [this gene product] [ExTRI, HTRIdb, RegNetwork, TRED, DoRothEA confidence D; PMID 8843413, 20610535]
FOS (Protein c-Fos) regulates transcription of [this gene product] [ENCODE-proximal, PAZAR, DoRothEA confidence D; PMID 20139302]
MSC (Musculin) induces transcription of [this gene product] [ExTRI; PMID 16182522]
RORA (Nuclear receptor ROR-alpha) induces transcription of [this gene product] [ExTRI, GEREDB; PMID 17545671]
TP53 (Cellular tumor antigen p53) induces transcription of [this gene product] [ExTRI; PMID 24280180]
Transcription factors without a cited paper, each regulates transcription of [this gene product]: ATF4 [HOCOMOCO, JASPAR, ReMap, DoRothEA confidence C]; CEBPA, CTCF, E2F1, EGR1, ETS1, FOXA1, GATA2, GATA3, HNF4A, PRDM14, SPI1, STAT1, TFAP2C [PAZAR, DoRothEA confidence D]; HHEX, IRF3 [ReMap, DoRothEA confidence D]; MYB [RegNetwork, TRED, DoRothEA confidence D]; NFYA, NFYB, SP1 [ENCODE-proximal]

Target: GOT1
Identifier: P17174
Protein name: Aspartate aminotransferase, cytoplasmic